# Fatty acid biosynthesis - Victivallales bacterium CCUG 44730
KEGG pathway vbc00061
Organism: Victivallales bacterium CCUG 44730 (Prokaryotes > Bacteria > Lentisphaerota > unclassified Victivallales)
Genes are placed on KEGG's reference pathway by orthology. The organism may not use every step.
Class: Metabolism > Lipid metabolism

Fatty acid biosynthesis, initiation (module M00082, complete in this genome)
1) Acetyl-CoA <=> Malonyl-CoA. ATP + Acetyl-CoA + HCO3- <=> ADP + Orthophosphate + Malonyl-CoA (R00742, EC 6.4.1.2). Catalysed by acetyl-CoA carboxylase, biotin carboxylase subunit: accC (C5Q97_11905); acetyl-CoA carboxylase carboxyl transferase subunit alpha: C5Q97_11405; acetyl-CoA carboxylase carboxyl transferase subunit beta: C5Q97_08505; acetyl-CoA carboxylase biotin carboxyl carrier protein: C5Q97_11910.
2) Malonyl-CoA => Malonyl-[acyl-carrier protein]. Malonyl-CoA + Acyl-carrier protein <=> CoA + Malonyl-[acyl-carrier protein] (R01626, EC 2.3.1.39). Catalysed by [acyl-carrier-protein] S-malonyltransferase: fabD (C5Q97_15360).
3) From the substrate of step 1: Acetyl-CoA => Acetyl-[acyl-carrier protein]. Reaction R01624. No gene is listed for this step.
4) Acetyl-[acyl-carrier protein] + Malonyl-[acyl-carrier protein] => Acetoacetyl-[acp]. Acetyl-[acyl-carrier protein] + Malonyl-[acyl-carrier protein] <=> Acetoacetyl-[acp] + CO2 + Acyl-carrier protein (R04355, EC 2.3.1.179, 2.3.1.41). Catalysed by 3-oxoacyl-[acyl-carrier-protein] synthase I: C5Q97_00370; 3-oxoacyl-[acyl-carrier-protein] synthase II: fabF (C5Q97_15375).
* Alternative to steps 3-4: Acetyl-CoA + Malonyl-[acyl-carrier protein] => Acetoacetyl-[acp]. Acetyl-CoA + Malonyl-[acyl-carrier protein] <=> Acetoacetyl-[acp] + CoA + CO2 (R10707, EC 2.3.1.180). Catalysed by 3-oxoacyl-[acyl-carrier-protein] synthase III: C5Q97_14345.

Further reactions
* Acetoacetyl-[acp] <=> (3R)-3-Hydroxybutanoyl-[acyl-carrier protein]. (3R)-3-Hydroxybutanoyl-[acyl-carrier protein] + NADP+ <=> Acetoacetyl-[acp] + NADPH + H+ (R04533, EC 1.1.1.100). Catalysed by 3-oxoacyl-[acyl-carrier protein] reductase: C5Q97_03820, C5Q97_04600, C5Q97_04050, C5Q97_07520, C5Q97_11750, C5Q97_15365.
* But-2-enoyl-[acyl-carrier protein] <=> Butyryl-[acp]. Butyryl-[acp] + NAD+ <=> But-2-enoyl-[acyl-carrier protein] + NADH + H+ (R04429, EC 1.3.1.9). Catalysed by enoyl-[acyl-carrier protein] reductase II: C5Q97_19930.
* Butyryl-[acp] + Malonyl-[acyl-carrier protein] => 3-Oxohexanoyl-[acp]. Butyryl-[acp] + Malonyl-[acyl-carrier protein] <=> 3-Oxohexanoyl-[acp] + CO2 + Acyl-carrier protein (R04952, EC 2.3.1.179, 2.3.1.41). Catalysed by 3-oxoacyl-[acyl-carrier-protein] synthase I: C5Q97_00370; 3-oxoacyl-[acyl-carrier-protein] synthase II: fabF.
* 3-Oxohexanoyl-[acp] <=> (3R)-3-Hydroxyhexanoyl-[acyl-carrier protein]. (3R)-3-Hydroxyhexanoyl-[acyl-carrier protein] + NADP+ <=> 3-Oxohexanoyl-[acp] + NADPH + H+ (R04953, EC 1.1.1.100). Catalysed by 3-oxoacyl-[acyl-carrier protein] reductase: C5Q97_03820, C5Q97_04600, C5Q97_04050, C5Q97_07520, C5Q97_11750, C5Q97_15365.
* trans-Hex-2-enoyl-[acp] <=> Hexanoyl-[acp]. Hexanoyl-[acp] + NAD+ <=> trans-Hex-2-enoyl-[acp] + NADH + H+ (R04955, EC 1.3.1.9). Catalysed by enoyl-[acyl-carrier protein] reductase II: C5Q97_19930.
* Hexanoyl-[acp] + Malonyl-[acyl-carrier protein] => 3-Oxooctanoyl-[acp]. Hexanoyl-[acp] + Malonyl-[acyl-carrier protein] <=> 3-Oxooctanoyl-[acp] + CO2 + Acyl-carrier protein (R04957, EC 2.3.1.179, 2.3.1.41). Catalysed by 3-oxoacyl-[acyl-carrier-protein] synthase I: C5Q97_00370; 3-oxoacyl-[acyl-carrier-protein] synthase II: fabF.
* 3-Oxooctanoyl-[acp] <=> (3R)-3-Hydroxyoctanoyl-[acyl-carrier protein]. (3R)-3-Hydroxyoctanoyl-[acyl-carrier protein] + NADP+ <=> 3-Oxooctanoyl-[acp] + NADPH + H+ (R04536, EC 1.1.1.100). Catalysed by 3-oxoacyl-[acyl-carrier protein] reductase: C5Q97_03820, C5Q97_04600, C5Q97_04050, C5Q97_07520, C5Q97_11750, C5Q97_15365.
* trans-Oct-2-enoyl-[acp] <=> Octanoyl-[acp]. Octanoyl-[acp] + NAD+ <=> trans-Oct-2-enoyl-[acp] + NADH + H+ (R04958, EC 1.3.1.9). Catalysed by enoyl-[acyl-carrier protein] reductase II: C5Q97_19930.
* Octanoyl-[acp] + Malonyl-[acyl-carrier protein] => 3-Oxodecanoyl-[acp]. Octanoyl-[acp] + Malonyl-[acyl-carrier protein] <=> 3-Oxodecanoyl-[acp] + CO2 + Acyl-carrier protein (R04960, EC 2.3.1.179, 2.3.1.41). Catalysed by 3-oxoacyl-[acyl-carrier-protein] synthase I: C5Q97_00370; 3-oxoacyl-[acyl-carrier-protein] synthase II: fabF.
* 3-Oxodecanoyl-[acp] <=> (3R)-3-Hydroxydecanoyl-[acyl-carrier protein]. (3R)-3-Hydroxydecanoyl-[acyl-carrier protein] + NADP+ <=> 3-Oxodecanoyl-[acp] + NADPH (R04534, EC 1.1.1.100). Catalysed by 3-oxoacyl-[acyl-carrier protein] reductase: C5Q97_03820, C5Q97_04600, C5Q97_04050, C5Q97_07520, C5Q97_11750, C5Q97_15365.
* trans-Dec-2-enoyl-[acp] <=> Decanoyl-[acp]. Decanoyl-[acp] + NAD+ <=> trans-Dec-2-enoyl-[acp] + NADH + H+ (R04961, EC 1.3.1.9). Catalysed by enoyl-[acyl-carrier protein] reductase II: C5Q97_19930.
* Decanoyl-[acp] + Malonyl-[acyl-carrier protein] => 3-Oxododecanoyl-[acp]. Decanoyl-[acp] + Malonyl-[acyl-carrier protein] <=> 3-Oxododecanoyl-[acp] + CO2 + Acyl-carrier protein (R04963, EC 2.3.1.179, 2.3.1.41). Catalysed by 3-oxoacyl-[acyl-carrier-protein] synthase I: C5Q97_00370; 3-oxoacyl-[acyl-carrier-protein] synthase II: fabF.
* 3-Oxododecanoyl-[acp] <=> (3R)-3-Hydroxydodecanoyl-[acyl-carrier protein]. (3R)-3-Hydroxydodecanoyl-[acyl-carrier protein] + NADP+ <=> 3-Oxododecanoyl-[acp] + NADPH + H+ (R04964, EC 1.1.1.100). Catalysed by 3-oxoacyl-[acyl-carrier protein] reductase: C5Q97_03820, C5Q97_04600, C5Q97_04050, C5Q97_07520, C5Q97_11750, C5Q97_15365.
* trans-Dodec-2-enoyl-[acp] <=> Dodecanoyl-[acyl-carrier protein]. Dodecanoyl-[acyl-carrier protein] + NAD+ <=> trans-Dodec-2-enoyl-[acp] + NADH + H+ (R04724, EC 1.3.1.9). Catalysed by enoyl-[acyl-carrier protein] reductase II: C5Q97_19930.
* Dodecanoyl-[acyl-carrier protein] + Malonyl-[acyl-carrier protein] => 3-Oxotetradecanoyl-[acp]. Dodecanoyl-[acyl-carrier protein] + Malonyl-[acyl-carrier protein] <=> 3-Oxotetradecanoyl-[acp] + CO2 + Acyl-carrier protein (R04726, EC 2.3.1.179, 2.3.1.41). Catalysed by 3-oxoacyl-[acyl-carrier-protein] synthase I: C5Q97_00370; 3-oxoacyl-[acyl-carrier-protein] synthase II: fabF.
* 3-Oxotetradecanoyl-[acp] <=> (3R)-3-Hydroxytetradecanoyl-[acyl-carrier protein]. (3R)-3-Hydroxytetradecanoyl-[acyl-carrier protein] + NADP+ <=> 3-Oxotetradecanoyl-[acp] + NADPH + H+ (R04566, EC 1.1.1.100). Catalysed by 3-oxoacyl-[acyl-carrier protein] reductase: C5Q97_03820, C5Q97_04600, C5Q97_04050, C5Q97_07520, C5Q97_11750, C5Q97_15365.
* trans-Tetradec-2-enoyl-[acp] <=> Tetradecanoyl-[acp]. Tetradecanoyl-[acp] + NAD+ <=> trans-Tetradec-2-enoyl-[acp] + NADH + H+ (R04966, EC 1.3.1.9). Catalysed by enoyl-[acyl-carrier protein] reductase II: C5Q97_19930.
* Tetradecanoyl-[acp] + Malonyl-[acyl-carrier protein] => 3-Oxohexadecanoyl-[acp]. Tetradecanoyl-[acp] + Malonyl-[acyl-carrier protein] <=> 3-Oxohexadecanoyl-[acp] + CO2 + Acyl-carrier protein (R04968, EC 2.3.1.179, 2.3.1.41). Catalysed by 3-oxoacyl-[acyl-carrier-protein] synthase I: C5Q97_00370; 3-oxoacyl-[acyl-carrier-protein] synthase II: fabF.
* 3-Oxohexadecanoyl-[acp] <=> (3R)-3-Hydroxypalmitoyl-[acyl-carrier protein]. (3R)-3-Hydroxypalmitoyl-[acyl-carrier protein] + NADP+ <=> 3-Oxohexadecanoyl-[acp] + NADPH + H+ (R04543, EC 1.1.1.100). Catalysed by 3-oxoacyl-[acyl-carrier protein] reductase: C5Q97_03820, C5Q97_04600, C5Q97_04050, C5Q97_07520, C5Q97_11750, C5Q97_15365.
* trans-Hexadec-2-enoyl-[acp] <=> Hexadecanoyl-[acp]. Hexadecanoyl-[acp] + NAD+ <=> trans-Hexadec-2-enoyl-[acp] + NADH + H+ (R04969, EC 1.3.1.9). Catalysed by enoyl-[acyl-carrier protein] reductase II: C5Q97_19930.
* Acyl-[acyl-carrier protein] + Malonyl-[acyl-carrier protein] => 3-Oxoacyl-[acyl-carrier protein]. Acyl-[acyl-carrier protein] + Malonyl-[acyl-carrier protein] <=> 3-Oxoacyl-[acyl-carrier protein] + CO2 + Acyl-carrier protein (R02768, EC 2.3.1.179, 2.3.1.41). Catalysed by 3-oxoacyl-[acyl-carrier-protein] synthase I: C5Q97_00370; 3-oxoacyl-[acyl-carrier-protein] synthase II: fabF.
* 3-Oxoacyl-[acyl-carrier protein] <=> (3R)-3-Hydroxyacyl-[acyl-carrier protein]. (3R)-3-Hydroxyacyl-[acyl-carrier protein] + NADP+ <=> 3-Oxoacyl-[acyl-carrier protein] + NADPH + H+ (R02767, EC 1.1.1.100). Catalysed by 3-oxoacyl-[acyl-carrier protein] reductase: C5Q97_03820, C5Q97_04600, C5Q97_04050, C5Q97_07520, C5Q97_11750, C5Q97_15365.
* trans-2,3-Dehydroacyl-[acyl-carrier protein] <=> Acyl-[acyl-carrier protein]. Acyl-[acyl-carrier protein] + NAD+ <=> trans-2,3-Dehydroacyl-[acyl-carrier protein] + NADH + H+ (R01403, EC 1.3.1.9). Catalysed by enoyl-[acyl-carrier protein] reductase II: C5Q97_19930.
* Hexadecanoyl-[acp] + Malonyl-[acyl-carrier protein] => 3-Oxostearoyl-[acp]. Hexadecanoyl-[acp] + Malonyl-[acyl-carrier protein] <=> 3-Oxostearoyl-[acp] + Acyl-carrier protein + CO2 (R07762, EC 2.3.1.179, 2.3.1.41). Catalysed by 3-oxoacyl-[acyl-carrier-protein] synthase I: C5Q97_00370; 3-oxoacyl-[acyl-carrier-protein] synthase II: fabF.
* 3-Oxostearoyl-[acp] <=> (3R)-3-Hydroxyoctadecanoyl-[acyl-carrier protein]. 3-Oxostearoyl-[acp] + NADPH + H+ <=> (3R)-3-Hydroxyoctadecanoyl-[acyl-carrier protein] + NADP+ (R07763, EC 1.1.1.100). Catalysed by 3-oxoacyl-[acyl-carrier protein] reductase: C5Q97_03820, C5Q97_04600, C5Q97_04050, C5Q97_07520, C5Q97_11750, C5Q97_15365.
* (2E)-Octadecenoyl-[acp] <=> Octadecanoyl-[acyl-carrier protein]. (2E)-Octadecenoyl-[acp] + NADH + H+ <=> Octadecanoyl-[acyl-carrier protein] + NAD+ (R07765, EC 1.3.1.9). Catalysed by enoyl-[acyl-carrier protein] reductase II: C5Q97_19930.

Other genes on the map
* C5Q97_15370: acyl carrier protein [K02078]

Modules complete in this genome
* Fatty acid biosynthesis, initiation (M00082)
